One subsystem of EMBL GEMs Ochrovirga pacifica S85, a genome-scale metabolic model of Ochrovirga pacifica S85: 10 reactions and 8 genes.
The model file names no subsystems; reactions are grouped by the subsystem or pathway that their identifiers have in BiGG, VMH, KEGG or MetaCyc, so a group may be only a fragment of its pathway.

1. Phosphoribosylpyrophosphate synthetase, EC 2.7.6.1
   ATP + Alpha-D-Ribose 5-phosphate ⇌ AMP + H+ + 5-Phospho-alpha-D-ribose 1-diphosphate  (cytosol)
   Genes: WP_010134220.1

2. ATP phosphoribosyltransferase, EC 2.4.2.17
   ATP + 5-Phospho-alpha-D-ribose 1-diphosphate → Diphosphate + 1-(5-Phosphoribosyl)-ATP  (cytosol)
   Genes: WP_010134799.1

3. Phosphoribosyl-ATP pyrophosphatase, EC 3.6.1.31
   H2O + 1-(5-Phosphoribosyl)-ATP → H+ + Diphosphate + 1-(5-Phosphoribosyl)-AMP  (cytosol)
   Genes: WP_010134788.1 or WP_010134798.1

4. Phosphoribosyl-AMP cyclohydrolase, EC 3.5.4.19
   H2O + 1-(5-Phosphoribosyl)-AMP → 1-(5-Phosphoribosyl)-5-[(5-phosphoribosylamino)methylideneamino]imidazole-4-carboxamide  (cytosol)
   Genes: WP_010134788.1 or WP_010134798.1

5. 1-(5-phosphoribosyl)-5-[(5-phosphoribosylamino)methylideneamino)imidazole-4-carboxamide isomerase, EC 5.3.1.16
   1-(5-Phosphoribosyl)-5-[(5-phosphoribosylamino)methylideneamino]imidazole-4-carboxamide ⇌ 5-[(5-phospho-1-deoxyribulos-1-ylamino)methylideneamino]-1-(5-phosphoribosyl)imidazole-4-carboxamide  (cytosol)
   Genes: WP_010134792.1

6. Imidazole-glycerol-3-phosphate synthase, EC 4.1.3.-
   L-Glutamine + 5-[(5-phospho-1-deoxyribulos-1-ylamino)methylideneamino]-1-(5-phosphoribosyl)imidazole-4-carboxamide → 5-Amino-1-(5-Phospho-D-ribosyl)imidazole-4-carboxamide + D-erythro-1-(Imidazol-4-yl)glycerol 3-phosphate + L-Glutamate + H+  (cytosol)
   Genes: WP_010134791.1

7. Imidazoleglycerol-phosphate dehydratase, EC 4.2.1.19
   D-erythro-1-(Imidazol-4-yl)glycerol 3-phosphate → H2O + 3-(Imidazol-4-yl)-2-oxopropyl phosphate  (cytosol)
   Genes: WP_010134795.1

8. Histidinol-phosphate transaminase, EC 2.6.1.9
   L-Glutamate + 3-(Imidazol-4-yl)-2-oxopropyl phosphate → 2-Oxoglutarate + L-Histidinol phosphate  (cytosol)
   Genes: WP_010134796.1

9. Histidinol-phosphatase, EC 3.1.3.15
   H2O + L-Histidinol phosphate → L-Histidinol + Phosphate  (cytosol)
   Genes: WP_010134795.1

10. Histidinol dehydrogenase, EC 1.1.1.23
   H2O + L-Histidinol + 2 NAD+ → 3 H+ + L-Histidine + 2 NADH  (cytosol)
   Genes: WP_010134798.1

Genes: WP_010134799.1, WP_010134798.1, WP_010134795.1, WP_010134796.1, WP_010134791.1, WP_010134788.1, WP_010134792.1, WP_010134220.1

Subsystem: Histidine metabolism